One subsystem of Path2Models BMID000000140930, a genome-scale metabolic model of Volvox carteri f. nagariensis: 3 reactions and 6 genes.
The model assigns no subsystems; reactions are grouped by the KEGG pathway of their KEGG reaction, so a group may be only a fragment of its pathway. Arrows are two-way because the pipeline did not curate directions.

1. 4-(2-Aminoethyl)-1,2-benzenediol:oxygen oxidoreductase(deaminating)(flavin-containing), EC 1.4.3.21, 1.4.3.4, 1.4.3.6, 1.4.9.2
   H2O + dopamine + dioxygen <=> 3,4-dihydroxyphenylacetaldehyde + NH4(+) + hydrogen peroxide  (intracellular)
   Genes: VOLCADRAFT_60905 or amx1 [VOLCADRAFT_84774]

2. L-Tyrosine:oxygen oxidoreductase (deaminating), EC 1.4.3.2
   H(+) + H2O + dioxygen + L-tyrosine zwitterion <=> H(+) + NH4(+) + 3-(4-hydroxyphenyl)pyruvate + hydrogen peroxide  (intracellular)
   Genes: VOLCADRAFT_109854 or ast3 [VOLCADRAFT_81153] or ast1 [VOLCADRAFT_82929]

3. L-tyrosine:2-oxoglutarate aminotransferase, EC 2.6.1.1, 2.6.1.5, 2.6.1.57, 2.6.1.9
   2-oxoglutarate + L-tyrosine zwitterion <=> 3-(4-hydroxyphenyl)pyruvate + L-glutamate  (intracellular)
   Genes: VOLCADRAFT_103084 or ast3 [VOLCADRAFT_81153] or ast1 [VOLCADRAFT_82929] or VOLCADRAFT_109854

Subsystem: Isoquinoline alkaloid biosynthesis